# Folate transport and metabolism - Delftia acidovorans
KEGG pathway dac04981
Organism: Delftia acidovorans (Prokaryotes > Bacteria > Betaproteobacteria > Delftia)
Projected from a reference pathway through KEGG orthologs, so not all of it need apply to this organism.
Class: Organismal Systems > Digestive system

Genes
  Daci_1261: 5-formyltetrahydrofolate cyclo-ligase [K01934; EC 6.3.3.2]
  Daci_4971: Dihydrofolate reductase [K00287; EC 1.5.1.3]
  Daci_3707: Glycine hydroxymethyltransferase [K00600; EC 2.1.2.1]
  Daci_3712: Glycine hydroxymethyltransferase [K00600; EC 2.1.2.1]
  Daci_4955: Glycine hydroxymethyltransferase [K00600; EC 2.1.2.1]
  Daci_4970: Thymidylate synthase [K00560; EC 2.1.1.45]
  Daci_0169: homocysteine S-methyltransferase [K00548; EC 2.1.1.13]
  Daci_0232: methionine synthase [K00548; EC 2.1.1.13]
